# spermatogenic failure 64

Organism: Mus musculus
Source: Rat Genome Database disease ontology annotations
Evidence codes: ISO sequence orthology

A spermatogenic failure characterized by male infertility due to oligoasthenoteratozoospermia or nonobstructive azoospermia that has material basis in homozygous or compound heterozygous mutation in the FBXO43 gene on chromosome 8q22.2.

Genes annotated directly (1):
- Fbxo43 (F-box protein 43): ISO from ClinVar; ISO from OMIM

Identifier: DOID:0112353
Synonyms: SPGF64
Parent terms: is a autosomal recessive disease; is a spermatogenic failure
